Terpenoid backbone biosynthesis - Cytobacillus kochii
KEGG pathway bko00900
Organism: Cytobacillus kochii (Prokaryotes > Bacteria > Bacilli > Cytobacillus)
The steps and any description are KEGG's general ones. This genome's genes are matched to them by orthology.
Class: Metabolism > Metabolism of terpenoids and polyketides

[C5 isoprenoid biosynthesis, non-mevalonate pathway (module M00096, complete in this genome)]
1) D-Glyceraldehyde 3-phosphate + Pyruvate <=> 1-Deoxy-D-xylulose 5-phosphate. Pyruvate + D-Glyceraldehyde 3-phosphate <=> 1-Deoxy-D-xylulose 5-phosphate + CO2 (R05636, EC 2.2.1.7). Catalysed by 1-deoxy-D-xylulose-5-phosphate synthase: CKF48_18170.
2) 1-Deoxy-D-xylulose 5-phosphate => 2-C-Methyl-D-erythritol 4-phosphate. 2-C-Methyl-D-erythritol 4-phosphate + NADP+ <=> 1-Deoxy-D-xylulose 5-phosphate + NADPH + H+ (R05688, EC 1.1.1.267). Catalysed by 1-deoxy-D-xylulose-5-phosphate reductoisomerase: CKF48_00440.
3) 2-C-Methyl-D-erythritol 4-phosphate => 4-(Cytidine 5'-diphospho)-2-C-methyl-D-erythritol. 2-C-Methyl-D-erythritol 4-phosphate + CTP <=> 4-(Cytidine 5'-diphospho)-2-C-methyl-D-erythritol + Diphosphate (R05633, EC 2.7.7.60). Catalysed by 2-C-methyl-D-erythritol 4-phosphate cytidylyltransferase: CKF48_10260.
4) 4-(Cytidine 5'-diphospho)-2-C-methyl-D-erythritol => 2-Phospho-4-(cytidine 5'-diphospho)-2-C-methyl-D-erythritol. 4-(Cytidine 5'-diphospho)-2-C-methyl-D-erythritol + ATP <=> 2-Phospho-4-(cytidine 5'-diphospho)-2-C-methyl-D-erythritol + ADP (R05634, EC 2.7.1.148). Catalysed by 4-diphosphocytidyl-2-C-methyl-D-erythritol kinase: CKF48_10575.
5) 2-Phospho-4-(cytidine 5'-diphospho)-2-C-methyl-D-erythritol => 2-C-Methyl-D-erythritol 2,4-cyclodiphosphate. 2-Phospho-4-(cytidine 5'-diphospho)-2-C-methyl-D-erythritol <=> 2-C-Methyl-D-erythritol 2,4-cyclodiphosphate + CMP (R05637, EC 4.6.1.12). Catalysed by 2-C-methyl-D-erythritol 2,4-cyclodiphosphate synthase: CKF48_10255.
6) 2-C-Methyl-D-erythritol 2,4-cyclodiphosphate => 1-Hydroxy-2-methyl-2-butenyl 4-diphosphate. 2-C-Methyl-D-erythritol 2,4-cyclodiphosphate + 2 Reduced ferredoxin <=> 1-Hydroxy-2-methyl-2-butenyl 4-diphosphate + H2O + 2 Oxidized ferredoxin (R08689, EC 1.17.7.1). Catalysed by (E)-4-hydroxy-3-methylbut-2-enyl-diphosphate synthase: CKF48_17790. Alternatively: 1-Hydroxy-2-methyl-2-butenyl 4-diphosphate + H2O + Oxidized flavodoxin <=> 2-C-Methyl-D-erythritol 2,4-cyclodiphosphate + Reduced flavodoxin (R10859, EC 1.17.7.3). Catalysed by (E)-4-hydroxy-3-methylbut-2-enyl-diphosphate synthase: CKF48_17790.
7) 1-Hydroxy-2-methyl-2-butenyl 4-diphosphate => Isopentenyl diphosphate. 1-Hydroxy-2-methyl-2-butenyl 4-diphosphate + 2 Reduced ferredoxin + 2 H+ <=> Isopentenyl diphosphate + 2 Oxidized ferredoxin + H2O (R05884, EC 1.17.7.4). Catalysed by 4-hydroxy-3-methylbut-2-en-1-yl diphosphate reductase: CKF48_17740.
8) Isopentenyl diphosphate <=> Dimethylallyl diphosphate (R01123, EC 5.3.3.2). Catalysed by isopentenyl-diphosphate Delta-isomerase: CKF48_18835.

[C10-C20 isoprenoid biosynthesis, bacteria (module M00364, complete in this genome)]
1) Dimethylallyl diphosphate + Isopentenyl diphosphate => Geranyl diphosphate. Dimethylallyl diphosphate + Isopentenyl diphosphate <=> Diphosphate + Geranyl diphosphate (R01658, EC 2.5.1.1). Catalysed by geranylgeranyl diphosphate synthase, type II: CKF48_18165.
2) Geranyl diphosphate + Isopentenyl diphosphate => trans,trans-Farnesyl diphosphate. Geranyl diphosphate + Isopentenyl diphosphate <=> Diphosphate + trans,trans-Farnesyl diphosphate (R02003, EC 2.5.1.10). Catalysed by geranylgeranyl diphosphate synthase, type II: CKF48_18165.
3) trans,trans-Farnesyl diphosphate + Isopentenyl diphosphate => Geranylgeranyl diphosphate. trans,trans-Farnesyl diphosphate + Isopentenyl diphosphate <=> Diphosphate + Geranylgeranyl diphosphate (R02061, EC 2.5.1.29). Catalysed by geranylgeranyl diphosphate synthase, type II: CKF48_18165.

[Further reactions]
* Acetyl-CoA <=> Acetoacetyl-CoA. 2 Acetyl-CoA <=> CoA + Acetoacetyl-CoA (R00238, EC 2.3.1.9). Catalysed by acetyl-CoA C-acetyltransferase: CKF48_04975, CKF48_12095, CKF48_18505, CKF48_20100, CKF48_22665.
* (S)-3-Hydroxy-3-methylglutaryl-CoA <=> (R)-Mevalonate. (R)-Mevalonate + CoA + 2 NAD+ <=> (S)-3-Hydroxy-3-methylglutaryl-CoA + 2 NADH + 2 H+ (R02081, EC 1.1.1.88). Catalysed by hydroxymethylglutaryl-CoA reductase: CKF48_07100.
* 1-Hydroxy-2-methyl-2-butenyl 4-diphosphate => Dimethylallyl diphosphate. Dimethylallyl diphosphate + 2 Oxidized ferredoxin + H2O <=> 1-Hydroxy-2-methyl-2-butenyl 4-diphosphate + 2 Reduced ferredoxin + 2 H+ (R08210, EC 1.17.7.4). Catalysed by 4-hydroxy-3-methylbut-2-en-1-yl diphosphate reductase: CKF48_17740.
* trans,trans-Farnesyl diphosphate => di-trans,poly-cis-Undecaprenyl diphosphate. trans,trans-Farnesyl diphosphate + 8 Isopentenyl diphosphate <=> di-trans,poly-cis-Undecaprenyl diphosphate + 8 Diphosphate (R06447, EC 2.5.1.31). Catalysed by undecaprenyl diphosphate synthase: CKF48_00450.
* trans,trans-Farnesyl diphosphate => all-trans-Heptaprenyl diphosphate. trans,trans-Farnesyl diphosphate + 4 Isopentenyl diphosphate <=> all-trans-Heptaprenyl diphosphate + 4 Diphosphate (R09247, EC 2.5.1.30). Catalysed by heptaprenyl diphosphate synthase component 1: CKF48_18900; heptaprenyl diphosphate synthase component 2: hepT (CKF48_18910).

[Modules complete in this genome]
* C10-C20 isoprenoid biosynthesis, bacteria (M00364)
* C5 isoprenoid biosynthesis, non-mevalonate pathway (M00096)
